Molybdopterin biosynthesis in Allobranchiibius GilTou73

Genome GCF_021391335.1 (Actinomycetota); 8 of 12 orthologous groups present.

- ModA, ABC-type molybdate transport system, periplasmic component (COG0725): LVQ62_RS00600 (WP_233763644.1, 311 aa)
- MoaA, GTP 3',8-cyclase MoaA (COG2896; EC 4.1.99.22): LVQ62_RS12170 (WP_233761900.1, 337 aa)
- MoaC, Molybdenum cofactor biosynthesis enzyme MoaC (COG0315; EC 4.6.1.17): LVQ62_RS00260 (WP_233763518.1, 158 aa)
- MoaE, Molybdopterin synthase catalytic subunit MoaE (COG0314; EC 2.8.1.12): LVQ62_RS16700 (WP_233763287.1, 141 aa)
- MoaD, Molybdopterin synthase sulfur carrier subunit MoaD (COG1977; EC 2.8.1.12): LVQ62_RS06190 (WP_233766563.1, 79 aa)
- ThiF, Molybdopterin biosynthesis adenylyltransferase (COG0476; EC 2.7.7.80): LVQ62_RS16775 (WP_233763302.1, 379 aa)
- MoeA, Molybdopterin Mo-transferase (COG0303; EC 2.10.1.1): LVQ62_RS00265 (WP_233763520.1, 396 aa)
- MoaB, Molybdopterin adenylyltransferase MoaB/MogA (COG0521; EC 2.7.7.75): LVQ62_RS00255 (WP_233763517.1, 158 aa)
Not found in this genome: ModB (COG4149), ModC (COG4148), MobA (COG0746), MobB (COG1763)
